One subsystem of EMBL GEMs Nocardia transvalensis NBRC 15921, a genome-scale metabolic model of Nocardia transvalensis NBRC 15921: 16 reactions and 33 genes.
The model file names no subsystems; reactions are grouped by the subsystem or pathway that their identifiers have in BiGG, VMH, KEGG or MetaCyc, so a group may be only a fragment of its pathway.

1. Calcium transport via ABC system, EC 3.6.3.8
   ATP [cytosol] + H2O [cytosol] + Calcium [extracellular space] -> ADP [cytosol] + Calcium [cytosol] + H+ [cytosol] + Phosphate [cytosol]
   Genes: WP_051163304.1

2. Cytochrome oxidase bd (ubiquinol-8: 2 protons)
   2 H+ [cytosol] + 0.5 O2 [cytosol] + Ubiquinol-8 [cytosol] -> H2O [cytosol] + Ubiquinone-8 [cytosol] + 2 H+ [extracellular space]
   Genes: WP_040745374.1 and WP_040745413.1 and WP_083905121.1 and WP_085995609.1

3. Formate dehydrogenase (quinone-8: 2 protons), EC 1.2.2.1
   Formate [cytosol] + 3 H+ [cytosol] + Ubiquinone-8 [cytosol] -> CO2 [cytosol] + Ubiquinol-8 [cytosol] + 2 H+ [extracellular space]
   Genes: WP_040747076.1

4. Glucose dehydrogenase (ubiquinone-8 as acceptor) (periplasm)
   Ubiquinone-8 [cytosol] + D-Glucose [periplasm] + H2O [periplasm] -> Ubiquinol-8 [cytosol] + D-Gluconate [periplasm] + H+ [periplasm]
   Genes: WP_083905548.1

5. L-Lactate dehydrogenase (ubiquinone), EC 1.1.2.3
   L-Lactate + Ubiquinone-8 -> Pyruvate + Ubiquinol-8  (cytosol)
   Genes: WP_040744668.1

6. Pyruvate oxidase
   H2O + Pyruvate + Ubiquinone-8 -> Acetate + CO2 + Ubiquinol-8  (cytosol)
   Genes: WP_040746717.1

7. NADH dehydrogenase (ubiquinone-8 )
   H+ + Nicotinamide adenine dinucleotide - reduced + Ubiquinone-8 -> Nicotinamide adenine dinucleotide + Ubiquinol-8  (cytosol)
   Genes: WP_040748138.1

8. NADPH Quinone Reductase (Ubiquinone-8)
   H+ + Nicotinamide adenine dinucleotide phosphate - reduced + Ubiquinone-8 -> Nicotinamide adenine dinucleotide phosphate + Ubiquinol-8  (cytosol)
   Genes: WP_040748713.1

9. NAD transhydrogenase, EC 1.6.1.3
   Nicotinamide adenine dinucleotide + Nicotinamide adenine dinucleotide phosphate - reduced -> Nicotinamide adenine dinucleotide - reduced + Nicotinamide adenine dinucleotide phosphate  (cytosol)
   Genes: WP_040748927.1 or (WP_040746364.1 and WP_040746366.1 and WP_040746368.1)

10. Nitrate reductase (Ubiquinol-8)
   2 H+ [cytosol] + Nitrate [cytosol] + Ubiquinol-8 [cytosol] -> H2O [cytosol] + Nitrite [cytosol] + Ubiquinone-8 [cytosol] + 2 H+ [extracellular space]
   Genes: WP_040748220.1 and WP_040748222.1 and WP_040750133.1 and WP_051162389.1

11. QRr
   H+ + Nicotinamide adenine dinucleotide phosphate - reduced + Ubiquinone -> Nicotinamide adenine dinucleotide phosphate + Ubiquinol  (cytosol)
   Genes: WP_040744666.1

12. Thioredoxin reductase (NADPH), EC 1.8.1.9
   H+ + Nicotinamide adenine dinucleotide phosphate - reduced + Oxidized thioredoxin -> Nicotinamide adenine dinucleotide phosphate + Reduced thioredoxin  (cytosol)
   Genes: WP_040744237.1 or WP_040745382.1 or WP_040747120.1 or WP_040747788.1 or WP_040751286.1 or WP_040752428.1

13. CYO1a
   2 H+ [cytosol] + 2 Ferricytochrome c [cytosol] + Ubiquinol [cytosol] -> 2 H+ [extracellular space] + 2 Ferrocytochrome c C42H53FeN8O6S2 [cytosol] + Ubiquinone [cytosol]
   Genes: WP_040747603.1 and WP_040747604.1 and WP_085995658.1

14. CYO1b
   0.5 O2 + 2 Ferrocytochrome c C42H53FeN8O6S2 -> H2O + 2 Ferricytochrome c  (cytosol)
   Genes: WP_040747602.1 and WP_040748719.1 and WP_040751674.1 and WP_083905280.1

15. L-Lactate dehydrogenase (menaquinone), EC 1.1.2.3
   L-Lactate + Menaquinone 8 -> Menaquinol 8 + Pyruvate  (cytosol)
   Genes: WP_040744668.1

16. Nitrate reductase (Menaquinol-8)
   2 H+ [cytosol] + Menaquinol 8 [cytosol] + Nitrate [cytosol] -> H2O [cytosol] + Menaquinone 8 [cytosol] + Nitrite [cytosol] + 2 H+ [extracellular space]
   Genes: WP_040748220.1 and WP_040748222.1 and WP_040750133.1 and WP_051162389.1

Genes: WP_051163304.1, WP_040747603.1, WP_040747604.1, WP_085995658.1, WP_040747602.1, WP_040748719.1, WP_040751674.1, WP_083905280.1, WP_040745374.1, WP_040745413.1, WP_083905121.1, WP_085995609.1, WP_040747076.1, WP_083905548.1, WP_040744668.1, WP_040748138.1, WP_040748713.1, WP_040748927.1, WP_040746364.1, WP_040746366.1, WP_040746368.1, WP_040748220.1, WP_040748222.1, WP_040750133.1, WP_051162389.1, WP_040746717.1, WP_040744666.1, WP_040744237.1, WP_040745382.1, WP_040747120.1, WP_040747788.1, WP_040751286.1, WP_040752428.1

Subsystem: Oxidative Phosphorylation